AGORA2 Leuconostoc carnosum JB16: Histidine metabolism
Organism: Leuconostoc carnosum JB16
11 reactions and 11 genes.
Reactions are grouped by the subsystem they have in other AGORA2 strains.

1. ATP phosphoribosyltransferase (ATPPRT), EC 2.4.2.17
   ATP + 5-Phospho-alpha-D-ribose 1-diphosphate → Diphosphate + 1-(5-Phosphoribosyl)-ATP  (cytoplasm)
   Genes: C270_RS08820

2. phosphoribosyl-ATP pyrophosphatase (PRATPP), EC 3.6.1.31
   H2O + 1-(5-Phosphoribosyl)-ATP → H+ + Diphosphate + 1-(5-Phosphoribosyl)-AMP  (cytoplasm)
   Genes: C270_RS02515 and C270_RS02520

3. phosphoribosyl-AMP cyclohydrolase (PRAMPC), EC 3.5.4.19
   H2O + 1-(5-Phosphoribosyl)-AMP → 1-(5-Phosphoribosyl)-5-[(5-phosphoribosylamino)methylideneamino]imidazole-4-carboxamide  (cytoplasm)
   Genes: C270_RS02515 and C270_RS02520

4. 1-(5-phosphoribosyl)-5-[(5-phosphoribosylamino)methylideneamino)imidazole-4-carboxamide isomerase (PRMICI), EC 5.3.1.16
   1-(5-Phosphoribosyl)-5-[(5-phosphoribosylamino)methylideneamino]imidazole-4-carboxamide ⇌ 5-[(5-phospho-1-deoxyribulos-1-ylamino)methylideneamino]-1-(5-phosphoribosyl)imidazole-4-carboxamide  (cytoplasm)
   Genes: C270_RS02505

5. Imidazole-glycerol-3-phosphate synthase (IG3PS), EC 2.4.2.-
   L-glutamine + 5-[(5-phospho-1-deoxyribulos-1-ylamino)methylideneamino]-1-(5-phosphoribosyl)imidazole-4-carboxamide → 5-Amino-1-(5-Phospho-D-ribosyl)imidazole-4-carboxamide + D-erythro-1-(Imidazol-4-yl)glycerol 3-phosphate + L-glutamate + H+  (cytoplasm)
   Genes: C270_RS02510 and C270_RS02500

6. imidazoleglycerol-phosphate dehydratase (IGPDH), EC 4.2.1.19
   D-erythro-1-(Imidazol-4-yl)glycerol 3-phosphate → H2O + 3-(Imidazol-4-yl)-2-oxopropyl phosphate  (cytoplasm)
   Genes: C270_RS02495

7. Histidinol-phosphate aminotransferase (EC 2.6.1.9) (HSTPTr)
   2-Oxoglutarate + L-Histidinol phosphate ⇌ L-glutamate + 3-(Imidazol-4-yl)-2-oxopropyl phosphate  (cytoplasm)
   Genes: C270_RS02525 and unknown gene

8. histidinol-phosphatase (HISTP), EC 3.1.3.15
   H2O + L-Histidinol phosphate → L-Histidinol + phosphate  (cytoplasm)
   Genes: C270_RS02480

9. L-histidinol:NAD+ oxidoreductase (HISTDOX)
   L-Histidinol + NAD+ ⇌ H+ + L-Histidinal + NADH  (cytoplasm)
   Genes: C270_RS02490

10. L-histidinal:NAD+ oxidoreductase (HISTLOX)
   H2O + L-Histidinal + NAD+ → 2 H+ + L-histidine + NADH  (cytoplasm)
   Genes: C270_RS02490

11. iad[c] amidohydrolase (INHINDH), EC 3.5.1.4
   H2O + Indole-3-acetamide → indole-3-acetate + Ammonium  (cytoplasm)
   Genes: C270_RS00125